ecModel (Yeast-Species-GEMs, ec_Tetrapisispora_blattae_GEM): Lysine degradation
Organism: Henningerozyma blattae
19 reactions and 13 genes.

- acetaldehyde + H2O + NAD -> acetate + 2 H+ + NADH in the mitochondrion. aldehyde dehydrogenase (acetylaldehyde, NAD) (EC 1.2.1.5), encoded by ALD4 [YOR374W].
- acetaldehyde + H2O + NADP(+) -> acetate + 2 H+ + NADPH in the mitochondrion. aldehyde dehydrogenase (acetylaldehyde, NADP) (EC 1.2.1.5), encoded by ALD5 [I2H5S2_TETBL] or ALD4 [YOR374W].
- H2O + indol-3-ylacetaldehyde + NAD -> 2 H+ + indole-3-acetate + NADH in the mitochondrion. aldehyde dehydrogenase (indole-3-acetaldehyde, NAD) (EC 1.2.1.5), encoded by ALD4 [YOR374W].
- H2O + indol-3-ylacetaldehyde + NADP(+) -> 2 H+ + indole-3-acetate + NADPH in the mitochondrion. aldehyde dehydrogenase (indole-3-acetaldehyde, NADP) (EC 1.2.1.5), encoded by ALD5 [I2H5S2_TETBL] or ALD4 [YOR374W].
- 4-aminobutanal + H2O + NAD -> gamma-aminobutyrate + 2 H+ + NADH in the mitochondrion. Aminobutyraldehyde dehydrogenase (EC 1.2.1.5), encoded by ALD4 [YOR374W].
- H+ + L-allysine + L-glutamate + NADPH -> H2O + L-saccharopine + NADP(+) in the cytoplasm. saccharopine dehydrogenase (NADP, L-glutamate forming) (EC 1.5.1.10), encoded by LYS9 [I2H5B1_TETBL].
- H2O + L-saccharopine + NAD + 1.4775e-05 prot_I2H0L3 -> 2-oxoglutarate + H+ + L-lysine + NADH in the cytoplasm. saccharopine dehydrogenase (NAD, L-lysine forming) (No1), encoded by LYS1 [I2H0L3_TETBL].
- acetaldehyde + H2O + NADP(+) -> acetate + 2 H+ + NADPH in the cytoplasm. aldehyde dehydrogenase (acetaldehyde, NADP) (EC 1.2.1.4), encoded by ALD6 [YPL061W].
- H2O + indol-3-ylacetaldehyde + NADP(+) -> 2 H+ + indole-3-acetate + NADPH in the cytoplasm. aldehyde dehydrogenase (indole-3-acetaldehyde, NADP) (EC 1.2.1.4), encoded by ALD6 [YPL061W].
- H2O + NADP(+) + succinic semialdehyde + 1.5783e-06 prot_I2H5F0 -> 2 H+ + NADPH + succinate in the cytoplasm. succinate-semialdehyde dehydrogenase (NADP) (No1), encoded by UGA2 [I2H5F0_TETBL].
- 2 acetyl-CoA -> acetoacetyl-CoA + CoA in the cytoplasm. acetyl-CoA C-acetyltransferase (EC 2.3.1.9), encoded by ERG10 [I2GV12_TETBL].
- acetoacetyl-CoA + CoA -> 2 acetyl-CoA in the cytoplasm. acetyl-CoA C-acetyltransferase (reversible) (EC 2.3.1.9), encoded by ERG10 [I2GV12_TETBL].
- 2 acetyl-CoA -> acetoacetyl-CoA + CoA in the mitochondrion. acetyl-CoA C-acetyltransferase (EC 2.3.1.9), encoded by ERG10 [I2GV12_TETBL].
- acetoacetyl-CoA + CoA -> 2 acetyl-CoA in the mitochondrion. acetyl-CoA C-acetyltransferase (reversible) (EC 2.3.1.9), encoded by ERG10 [I2GV12_TETBL].
- dihydrolipoamide + NAD -> pmet_r_0505 in the mitochondrion. glycine-cleavage complex (lipoamide) (arm), encoded by (GCV3 [I2H426_TETBL] and GCV1 [I2H784_TETBL] and LPD1 [I2H308_TETBL] and GCV2 [I2H6V4_TETBL]) or (KGD2 [I2H7R0_TETBL] and LPD1 [I2H308_TETBL] and KGD1 [I2H4X9_TETBL]).
- 3.0899e-07 prot_I2H308 [cytoplasm] + 3.0899e-07 prot_I2H426 [cytoplasm] + 3.0899e-07 prot_I2H6V4 [cytoplasm] + 3.0899e-07 prot_I2H784 [cytoplasm] + pmet_r_0505 [mitochondrion] -> H+ [mitochondrion] + lipoamide [mitochondrion] + NADH [mitochondrion]. glycine-cleavage complex (lipoamide) (No1), encoded by GCV3 [I2H426_TETBL] and GCV1 [I2H784_TETBL] and LPD1 [I2H308_TETBL] and GCV2 [I2H6V4_TETBL].
- 2-oxoglutarate [mitochondrion] + H+ [mitochondrion] + lipoamide [mitochondrion] + 4.2801e-07 prot_I2H308 [cytoplasm] + 4.2801e-07 prot_I2H4X9 [cytoplasm] + 4.2801e-07 prot_I2H7R0 [cytoplasm] -> CO2 [mitochondrion] + S(8)-succinyldihydrolipoamide [mitochondrion]. oxoglutarate dehydrogenase (lipoamide) (No1), encoded by KGD2 [I2H7R0_TETBL] and LPD1 [I2H308_TETBL] and KGD1 [I2H4X9_TETBL].
- CoA [mitochondrion] + S(8)-succinyldihydrolipoamide [mitochondrion] + 3.0899e-07 prot_I2H308 [cytoplasm] + 3.0899e-07 prot_I2H4X9 [cytoplasm] + 3.0899e-07 prot_I2H7R0 [cytoplasm] -> dihydrolipoamide [mitochondrion] + succinyl-CoA [mitochondrion]. oxoglutarate dehydrogenase (dihydrolipoamide S-succinyltransferase) (No1), encoded by KGD2 [I2H7R0_TETBL] and LPD1 [I2H308_TETBL] and KGD1 [I2H4X9_TETBL].
- 3.0899e-07 prot_I2H308 [cytoplasm] + pmet_r_0505 [mitochondrion] + 3.0899e-07 prot_I2H4X9 [cytoplasm] + 3.0899e-07 prot_I2H7R0 [cytoplasm] -> H+ [mitochondrion] + lipoamide [mitochondrion] + NADH [mitochondrion]. glycine-cleavage complex (lipoamide) (No2), encoded by KGD2 [I2H7R0_TETBL] and LPD1 [I2H308_TETBL] and KGD1 [I2H4X9_TETBL].

Genes: ERG10, ALD6, ALD4, ALD5, LYS9, GCV3, GCV1, LPD1, GCV2, KGD2, KGD1, LYS1, UGA2